Organism: Fusarium gaditjirri. Proteins placed by automatic annotation (unreviewed entries).

Sub-pathway: formate from formaldehyde (glutathione route)
Step 1 of 3: S-(hydroxymethyl)glutathione synthase (EC 4.4.1.22). Genes: FGADI_4774 (A0A8H4TC41)
  S-(hydroxymethyl)glutathione = glutathione + formaldehyde [RHEA:22488]

Pathway: formaldehyde degradation (one-carbon metabolism) in Fusarium gaditjirri.
